Carbohydrate-active enzymes of one genome, by CAZy family (locus or protein name [GenBank protein]).
Glycoside Hydrolases (GH) in 17 proteins; GlycosylTransferases (GT) in 25 proteins; Carbohydrate Esterases (CE) in 6 proteins; Carbohydrate-Binding Modules (CBM) in 8 proteins

GH1
  APP_06250 (BglA) [BBU38333.1]
  APP_06240 [BBU38332.1]
GH3
  APP_02770 [BBU37985.1]
GH4
  APP_31500 (MalH) [BBU40858.1]
  APP_07560 [BBU38464.1]
GH13
  APP_10100 [BBU38718.1]
  APP_11370 (TreA) [BBU38845.1]
GH18
  APP_15420 [BBU39250.1]
GH23
  APP_10660 (YjbJ) [BBU38774.1]
GH32
  APP_11470 [BBU38855.1]
GH38
  APP_05170 (MngB) [BBU38225.1]
GH73
  APP_05510 [BBU38259.1]
GH130
  APP_34040 [BBU41112.1]
GH170
  APP_01900 [BBU37898.1]
GHnc
  APP_13030 [BBU39011.1]
GT2
  APP_34750 [BBU41183.1]
GT4
  APP_34700 [BBU41178.1]
  APP_34710 [BBU41179.1]
  APP_22760 (fragment) [BBU39984.1]
  APP_05590 [BBU38267.1]
  APP_05530 (Tagf2) [BBU38261.1]
  APP_02740 [BBU37982.1]
  APP_05570 [BBU38265.1]
GT8
  APP_06780 [BBU38386.1]
GT26
  APP_05580 [BBU38266.1]
GT28
  APP_22070 (MurG) [BBU39915.1]
  APP_25480 (YkoN) (fragment) [BBU40256.1]
  APP_09340 (Ugtp_1) [BBU38642.1]
  APP_16040 (Ugtp_2) [BBU39312.1]
GT51
  APP_28160 [BBU40524.1]
  APP_35620 (PbpG) [BBU41270.1]
  APP_28410 (PbpF) [BBU40549.1]
  APP_22620 (PonA) [BBU39970.1]
  APP_05140 [BBU38222.1]
GT108
  APP_34030 [BBU41111.1]
GT119
  APP_15610 [BBU39269.1]
  APP_22080 (SpovE) [BBU39916.1]
  APP_15960 (FtsW) [BBU39304.1]
GT121
  APP_05560 [BBU38264.1]
GTnc
  APP_34840 (RkpO) [BBU41192.1]
CE4
  APP_20630 (YlxY) [BBU39771.1]
  APP_31740 (PdaA) [BBU40882.1]
  APP_12930 (PdaC) [BBU39001.1]
  APP_01740 (PdaB) [BBU37882.1]
CE9
  APP_34390 (Naga_2) [BBU41147.1]
  APP_01920 (Naga_1) [BBU37900.1]
CBM50
  APP_23400 (YpbE) [BBU40048.1]
  APP_26600 (SpoviD) [BBU40368.1]
  APP_26300 (SafA) [BBU40338.1]
  APP_12950 [BBU39003.1]
CBM50+CBM50
  APP_06110 (YocH) [BBU38319.1]
CBM50+CBM50+CBM50
  APP_16410 (LytE) [BBU39349.1]
CBM50+CBM50+CBM50+GH18
  APP_17420 (Yaah_2) [BBU39450.1]
CBM50+CBM50+GH18
  APP_00160 (Yaah_1) [BBU37724.1]

Name of this entry: Aeribacillus pallidus PI8.